A KEGG organism pathway
Organism: Hylobates moloch (silvery gibbon) (Eukaryotes > Animals > Mammals > Primates)
Genes are placed on KEGG's reference pathway by orthology. The organism may not use every step.

## Genes
- DCTN1 (116483874): dynactin subunit 1 isoform X1 [K04648]
- ACTG1 (116483336): actin, cytoplasmic 2 [K05692]
- ACTB (116810841): actin, cytoplasmic 1 [K05692]
- MYL1 (116810360): myosin light chain 1 [K05738]
- TNNC1 (116473397): troponin C, slow skeletal and cardiac muscles [K05865]
- 116459291: tubulin alpha-8 chain [K07374]
- TUBA1A (116461664): tubulin alpha-1A chain [K07374]
- 116461665: tubulin alpha-1C chain [K07374]
- 116461669: tubulin alpha-1B chain [K07374]
- 116462964: tubulin alpha-3 chain [K07374]
- 116467188: tubulin alpha-3 chain-like [K07374]
- 116468915: tubulin alpha-4A chain isoform X2 [K07374]
- TUBAL3 (116474604): tubulin alpha chain-like 3 isoform X1 [K07374]
- 116457218: tubulin beta-8 chain-like [K07375]
- TUBB (116460085): tubulin beta chain [K07375]
- 116460404: tubulin beta-1 chain-like [K07375]
- 116463286: tubulin beta-1 chain-like [K07375]
- 116463372: tubulin beta-1 chain [K07375]
- 116464297: tubulin beta-3 chain [K07375]
- 116464528: tubulin beta-8 chain-like isoform X1 [K07375]
- 116464579: tubulin beta-8 chain-like isoform X1 [K07375]
- 116465307: tubulin beta-8 chain-like [K07375]
- 116465541: tubulin beta-8 chain-like isoform X2 [K07375]
- TUBB6 (116468766): tubulin beta-6 chain isoform X1 [K07375]
- 116470666: tubulin beta-8 chain isoform X2 [K07375]
- TUBB4B (116475928): tubulin beta-4B chain [K07375]
- TUBB8B (116476254): LOW QUALITY PROTEIN: tubulin beta 8B [K07375]
- TUBB4A (116478333): tubulin beta-4A chain [K07375]
- MYO3A (116462441): myosin-IIIa [K08834; EC 2.7.11.1]
- MYO3B (116810682): myosin-IIIb [K08834; EC 2.7.11.1]
- TPM3 (116469370): tropomyosin alpha-3 chain isoform X1 [K09290]
- MYL2 (116477929): myosin regulatory light chain 2, ventricular/cardiac muscle isoform isoform X1 [K10351]
- MYH9 (116458770): myosin-9 isoform X1 [K10352]
- MYH10 (116458974): myosin-10 isoform X1 [K10352]
- MYH11 (116462604): myosin-11 isoform X1 [K10352]
- 116464174: myosin-14 [K10352]
- 116464194: myosin-14 [K10352]
- ACTA1 (116457816): actin, alpha skeletal muscle [K10354]
- MYO1C (116458279): unconventional myosin-Ic isoform X2 [K10356]
- 116463534: unconventional myosin-Ie [K10356]
- 116463753: unconventional myosin-Ie [K10356]
- MYO1D (116474474): unconventional myosin-Id isoform X1 [K10356]
- MYO1H (116477966): unconventional myosin-Ih isoform X2 [K10356]
- 116479491: unconventional myosin-If [K10356]
- MYO1A (116480882): unconventional myosin-Ia [K10356]
- MYO1B (116810526): unconventional myosin-Ib isoform X1 [K10356]
- MYO1G (116812474): unconventional myosin-Ig [K10356]
- MYO5B (116468548): unconventional myosin-Vb isoform X1 [K10357]
- MYO5C (116481482): unconventional myosin-Vc isoform X1 [K10357]
- MYO5A (116481495): unconventional myosin-Va isoform X2 [K10357]
- MYO6 (116468778): unconventional myosin-VI isoform X1 [K10358]
- MYO7A (116476719): unconventional myosin-VIIa isoform X1 [K10359]
- MYO9B (116479530): LOW QUALITY PROTEIN: unconventional myosin-IXb [K10360]
- MYO9A (116481822): unconventional myosin-IXa isoform X1 [K10360]
- MYO15A (116483838): unconventional myosin-XV [K10361]
- MYO15B (116484057): myosin XVB isoform X2 [K10361]
- MYO18B (116459254): unconventional myosin-XVIIIb [K10362]
- MYO18A (116474583): unconventional myosin-XVIIIa isoform X8 [K10362]
- CAPZA1 (116469601): F-actin-capping protein subunit alpha-1 [K10364]
- CAPZA3 (116472239): F-actin-capping protein subunit alpha-3 [K10364]
- CAPZA2 (116814275): F-actin-capping protein subunit alpha-2 [K10364]
- CAPZB (116813013): F-actin-capping protein subunit beta isoform X4 [K10365]
- TNNI1 (116457369): troponin I, slow skeletal muscle [K10371]
- TPM1 (116482487): tropomyosin alpha-1 chain isoform X25 [K10373]
- 116470644: tropomyosin 2 [K10374]
- TPM2 (116475039): tropomyosin 2 [K10374]
- TPM4 (116478630): tropomyosin 4 [K10375]
- TUBG2 (116474878): tubulin gamma [K10389]
- TUBG1 (116474879): tubulin gamma [K10389]
- 116812501: tubulin gamma [K10389]
- TUBD1 (116474449): tubulin delta [K10390]
- TUBE1 (116471083): tubulin epsilon [K10391]
- KIF1C (116458361): kinesin family member 1 [K10392]
- KIF1B (116812898): kinesin family member 1 [K10392]
- KIF1A (116814328): kinesin family member 1 [K10392]
- KIF2A (116462589): kinesin family member 2/24 [K10393]
- KIF2C (116473070): kinesin family member 2/24 [K10393]
- KIF2B (116474104): kinesin family member 2/24 [K10393]
- KIF24 (116475021): kinesin family member 2/24 [K10393]
- KIF3A (116470834): kinesin-like protein KIF3A isoform X2 [K10394]
- KIF4B (116471760): kinesin family member 4 [K10395]
- KIF4A (116811766): kinesin family member 4 [K10395]
- KIF5B (116461914): kinesin-1 heavy chain isoform X1 [K10396; EC 5.6.1.3]
- KIF5C (116462985): kinesin heavy chain [K10396; EC 5.6.1.3]
- KIF5A (116480862): kinesin heavy chain isoform X1 [K10396; EC 5.6.1.3]
- KIF6 (116460175): kinesin family member 6/9 [K10397]
- KIF9 (116473533): kinesin family member 6/9 [K10397]
- KIF11 (116457473): kinesin family member 11 [K10398]
- KIF12 (116475457): kinesin family member 12 [K10399]
- KIF15 (116473571): kinesin family member 15 [K10400]
- KIF18A (116476404): kinesin family member 18A [K10401]
- KIF20B (116457702): kinesin-like protein KIF20B isoform X1 [K10402]
- KIF20A (116471549): kinesin-like protein KIF20A [K10402]
- KIF22 (116470195): kinesin family member 22 [K10403]
- KIF26B (116457658): kinesin family member 26 [K10404]
- KIF26A (116485070): kinesin family member 26 [K10404]
- KIFC1 (116460357): kinesin family member C1 (minus-end-directed kinesin ATPase) [K10405; EC 5.6.1.4]
- KIFC3 (116471311): kinesin family member C2/C3 [K10406]
- KIFC2 (116813709): kinesin family member C2/C3 [K10406]
- KLC1 (116456097): kinesin light chain 1 isoform X1 [K10407]
- KLC4 (116460468): kinesin light chain 4 isoform X1 [K10407]
- KLC2 (116469037): kinesin light chain 2 isoform X2 [K10407]
- KLC3 (116483357): kinesin light chain 3 [K10407]
- DNAH5 (116457106): dynein axonemal heavy chain 5 [K10408]
- DNAH2 (116459055): dynein axonemal heavy chain 2 isoform X1 [K10408]
- DNAH9 (116459472): dynein axonemal heavy chain 9 [K10408]
- DNAH8 (116460257): dynein axonemal heavy chain 8 isoform X1 [K10408]
- DNAH12 (116469188): dynein axonemal heavy chain 12 [K10408]
- DNAH3 (116471111): dynein axonemal heavy chain 3 [K10408]
- DNAH1 (116473403): dynein axonemal heavy chain 1 [K10408]
- DNAH10 (116477715): dynein axonemal heavy chain 10 [K10408]
- DNAH6 (116483345): dynein axonemal heavy chain 6 isoform X1 [K10408]
- DNAH17 (116483747): dynein axonemal heavy chain 17 [K10408]
- DNAH7 (116810514): dynein axonemal heavy chain 7 [K10408]
- DNAH11 (116813230): dynein axonemal heavy chain 11 [K10408]
- DNAI1 (116475381): dynein axonemal intermediate chain 1 isoform X1 [K10409]
- DNALI1 (116472963): axonemal dynein light intermediate polypeptide 1 [K10410]
- DNAL1 (116456326): dynein axonemal light chain 1 [K10411]
- DNAL4 (116459401): dynein axonemal light chain 4 [K10412]
- DYNC1H1 (116485181): cytoplasmic dynein 1 heavy chain 1 [K10413]
- DYNC2H1 (116476867): dynein cytoplasmic 2 heavy chain [K10414]
- DYNC1I2 (116810667): dynein cytoplasmic 1 intermediate chain [K10415]
- DYNC1I1 (116813880): dynein cytoplasmic 1 intermediate chain [K10415]
- DYNC1LI2 (116471352): cytoplasmic dynein 1 light intermediate chain 2 isoform X1 [K10416]
- DYNC1LI1 (116473700): cytoplasmic dynein 1 light intermediate chain 1 isoform X1 [K10416]
- DYNC2LI1 (116483746): dynein cytoplasmic 2 light intermediate chain [K10417]
- 116459020: dynein light chain LC8-type [K10418]
- DYNLL2 (116474395): dynein light chain LC8-type [K10418]
- DYNLL1 (116477821): dynein light chain LC8-type [K10418]
- 116809637: dynein light chain LC8-type [K10418]
- DYNLRB1 (116461499): dynein light chain roadblock-type 1 isoform X1 [K10419]
- DYNLRB2 (116470786): dynein light chain roadblock-type 2 isoform X2 [K10419]
- 116456771: dynein light chain Tctex-type 1/3 [K10420]
- DYNLT3 (116461319): dynein light chain Tctex-type 1/3 [K10420]
- DYNLT1 (116473451): dynein light chain Tctex-type 1/3 [K10420]
- DCTN2 (116480864): dynactin subunit 2 isoform X1 [K10424]
- DCTN3 (116475034): dynactin subunit 3 [K10425]
- DCTN4 (116471723): dynactin subunit 4 isoform X1 [K10426]
- DCTN5 (116471143): dynactin subunit 5 isoform X1 [K10427]
- 116472309: dynactin subunit 5-like [K10427]
- DCTN6 (116462135): dynactin subunit 6 [K10428]
- 116464853: dynactin subunit 6-like [K10428]
- DNAI2 (116483072): dynein axonemal intermediate chain 2 isoform X1 [K11143]
- CENPE (116481997): centromere-associated protein E isoform X1 [K11498]
- TNNI2 (116469158): troponin I, fast skeletal muscle [K12043]
- TNNI3 (116479209): troponin I, cardiac muscle isoform X2 [K12044]
- TNNT2 (116457371): troponin T, cardiac muscle [K12045]
- TNNT3 (116469155): troponin T, fast skeletal muscle [K12046]
- ACTA2 (116457858): actin, aortic smooth muscle [K12313]
- ACTC1 (116481842): actin, alpha cardiac muscle 1 [K12314]
- ACTG2 (116483854): actin, gamma-enteric smooth muscle [K12315]
- MYO10 (116456617): myosin X [K12559]
- MYL3 (116473542): myosin light chain 3 [K12749]
- MYL4 (116475014): myosin light chain 4 [K12750]
- MYL6B (116480923): myosin light chain 6B isoform X1 [K12751]
- MYL6 (116480924): myosin light polypeptide 6 isoform X1 [K12751]
- 116482087: myosin light polypeptide 6-like [K12751]
- MYL5 (116456646): myosin light chain 5 [K12753]
- MYL7 (116812492): myosin regulatory light chain 2, atrial isoform [K12754]
- MYL9 (116460758): myosin regulatory light polypeptide 9 [K12755]
- MYL10 (116809556): myosin regulatory light chain 10 isoform X1 [K12756]
- 116468710: myosin regulatory light chain 12B [K12757]
- 116468711: myosin regulatory light chain 12A isoform X2 [K12757]
- 116481493: LOW QUALITY PROTEIN: myosin regulatory light chain 12B [K12757]
- 116482510: myosin regulatory light chain 12B-like [K12757]
- MYL11 (116470253): myosin regulatory light chain 11 [K12758]
- STARD9 (116482505): StAR-related lipid transfer protein 9 [K16491]
- HOOK3 (116461967): protein Hook homolog 3 isoform X2 [K16536]
- ACTR1B (116482984): beta-centractin isoform X1 [K16575]
- ACTR1A (116484283): alpha-centractin isoform X1 [K16575]
- ACTR10 (116484777): actin-related protein 10 [K16576]
- BICDL2 (116462237): BICD family-like cargo adapter [K16756]
- BICDL1 (116477838): BICD family-like cargo adapter [K16756]
- KIF23 (116482492): kinesin-like protein KIF23 isoform X1 [K17387]
- MYO16 (116467530): unconventional myosin-XVI [K17481]
- 116484632: myosin heavy chain 6/7 [K17751]
- 116484703: myosin heavy chain 6/7 [K17751]
- KIF13A (116459685): kinesin family member 13 [K17914]
- KIF13B (116461708): kinesin family member 13 [K17914]
- KIF14 (116457703): kinesin family member 14 [K17915]
- KIF16B (116461047): kinesin family member 16B [K17916]
- KIF25 (116476319): kinesin family member 25 [K18627]
- KIF7 (116481802): kinesin-like protein KIF7 isoform X1 [K18806]
- KIF3B (116460898): kinesin family member 3B [K20196]
- KIF3C (116480435): kinesin family member 3C [K20197]
- KIF17 (116813791): kinesin family member 17 [K20198]
- MYO7B (116463036): unconventional myosin-VIIb [K21868]
- KIF21B (116457472): kinesin-like protein KIF21B isoform X1 [K24185]
- KIF21A (116481062): kinesin-like protein KIF21A isoform X1 [K24185]
- KIF27 (116475194): kinesin family member 27 [K24186]
- MYH13 (116459446): myosin heavy chain 1/2/3/4/8/13/7B/15 [K24220]
- MYH8 (116459447): myosin heavy chain 1/2/3/4/8/13/7B/15 [K24220]
- 116459448: myosin heavy chain 1/2/3/4/8/13/7B/15 [K24220]
- MYH7B (116461054): myosin heavy chain 1/2/3/4/8/13/7B/15 [K24220]
- MYH15 (116466975): myosin heavy chain 1/2/3/4/8/13/7B/15 [K24220]
- DNAI3 (116468389): dynein axonemal intermediate chain 3 [K24722]
- DNAI4 (116458004): dynein axonemal intermediate chain 4 [K24723]
- KIFAP3 (116473252): kinesin-associated protein 3 [K25388]
- DYNLT2 (116474027): dynein light chain Tctex-type 2 [K25419]
- DYNLT4 (116473074): dynein light chain Tctex-type 4 [K25420]
- DYNLT5 (116457595): dynein light chain Tctex-type 5 [K25421]
- MYO19 (116474542): myosin XIX [K25838]
- KIF18B (116474954): kinesin family member 18B [K26156]
- 116463021: kinesin family member 19 [K26157]

This pathway is Motor proteins - Hylobates moloch (silvery gibbon).
KEGG pathway hmh04814
Class: Cellular Processes > Cell motility
